Vitamin B6 metabolism in Brachyspira aalborgi PC3517II
Subsystem of AGORA2 Brachyspira aalborgi PC3517II, a genome-scale metabolic model of Brachyspira aalborgi PC3517II, version 2.01. It holds 7 reactions and 5 genes.

- Water + O-Phospho-4-hydroxy-L-threonine → 4-Hydroxy-L-threonine + hydrogenphosphate in the cytosol. 4-Hydroxy-L-threonine synthase (EC 4.2.3.1), encoded by Brachyspira_aalborgi_PC3517II__.RAST.CDS.2175 or Brachyspira_aalborgi_PC3517II__.RAST.CDS.159.
- D-Erythrose 4-phosphate + Water + Nicotinamide adenine dinucleotide ⇌ 4-Phospho-D-erythronate + 2 proton + Nicotinamide adenine dinucleotide - reduced in the cytosol. Erythrose 4-phosphate dehydrogenase (EC 1.2.1.72), encoded by Brachyspira_aalborgi_PC3517II__.RAST.CDS.1837.
- Nicotinamide adenine dinucleotide + O-Phospho-4-hydroxy-L-threonine ⇌ 2-Amino-3-oxo-4-phosphonooxybutyrate + proton + Nicotinamide adenine dinucleotide - reduced in the cytosol. NAD-dependent threonine 4-phosphate dehydrogenase (EC 1.1.1.262), encoded by Brachyspira_aalborgi_PC3517II__.RAST.CDS.1908.
- Glyceraldehyde 3-phosphate + L-glutamine + D-ribulose 5-phosphate(2-) → L-glutamate + 3 Water + proton + hydrogenphosphate + Pyridoxal 5-phosphate in the cytosol. Pyridoxine biosynthesis glutamine amidotransferase (EC 2.4.2.-), no gene assigned.
- ATP + Pyridoxamine → ADP + proton + Pyridoxamine 5-phosphate in the cytosol. Pyridoxamine Kinase (EC 2.7.1.35), encoded by Brachyspira_aalborgi_PC3517II__.RAST.CDS.320.
- ATP + Pyridoxal → ADP + proton + Pyridoxal 5-phosphate in the cytosol. Pyridoxal Kinase (EC 2.7.1.35), encoded by Brachyspira_aalborgi_PC3517II__.RAST.CDS.320.
- ATP + Pyridoxine → ADP + proton + Pyridoxine 5-phosphate in the cytosol. Pyridoxine Kinase (EC 2.7.1.35), encoded by Brachyspira_aalborgi_PC3517II__.RAST.CDS.320.